One subsystem of KBase model GCF_001511815.1, a genome-scale metabolic model of Streptomyces reticuli: 3 reactions and 7 genes.
The model file names no subsystems; reactions are grouped by the subsystem or pathway that their identifiers have in BiGG, VMH, KEGG or MetaCyc, so a group may be only a fragment of its pathway.

1. Sedoheptulose 1,7-bisphosphate D-glyceraldehyde-3-phosphate-lyase, EC 4.1.2.-, 4.1.2.13
   Sedoheptulose 1,7-bisphosphate <-> Glycerone-phosphate + D-Erythrose4-phosphate  (cytosol)
   Genes: TUE45_RS20235

2. D-Fructose 6-phosphate:D-glyceraldehyde-3-phosphate glycolaldehyde transferase, EC 2.2.1.1
   D-fructose-6-phosphate + Glyceraldehyde3-phosphate <-> D-Xylulose5-phosphate + D-Erythrose4-phosphate  (cytosol)
   Genes: (TUE45_RS34955 and TUE45_RS12015 and TUE45_RS35510) or TUE45_RS36140 or TUE45_RS36145

3. D-fructose-6-phosphate D-erythrose-4-phosphate-lyase (adding phosphate; acetyl-phosphate-forming), EC 4.1.2.22
   Phosphate + D-fructose-6-phosphate -> H2O + Acetylphosphate + D-Erythrose4-phosphate  (cytosol)
   Genes: TUE45_RS39030

Genes: TUE45_RS20235, TUE45_RS39030, TUE45_RS34955, TUE45_RS12015, TUE45_RS35510, TUE45_RS36140, TUE45_RS36145

Subsystem: Carbon fixation in photosynthetic organisms